Pathway: RNA polymerase - Streptomyces changanensis
KEGG pathway schg03020
Organism: Streptomyces changanensis (Prokaryotes > Bacteria > Actinomycetota > Streptomyces)
Derived from the reference map by orthology, which does not show that the pathway is active here.
Class: Genetic Information Processing > Transcription

Genes
- rpoB (NRO40_17855): DNA-directed RNA polymerase subunit beta [K03043; EC 2.7.7.6]
- NRO40_17860: DNA-directed RNA polymerase subunit beta' [K03046; EC 2.7.7.6]
- NRO40_18045: DNA-directed RNA polymerase subunit alpha [K03040; EC 2.7.7.6]
- rpoZ (NRO40_04195): DNA-directed RNA polymerase subunit omega [K03060; EC 2.7.7.6]
